# DLL4
Organism: Equus caballus

Receptors in cell-cell communication lists:
1. NOTCH1: listed by ConnectomeDB2025; inferred from the human pair; PMID 11739188, 16219802, 30289388, 32820046
2. NOTCH2: listed by ConnectomeDB2025; inferred from the human pair; PMID 30289388, 32820046
3. NOTCH3: listed by ConnectomeDB2025; inferred from the human pair; PMID 18182388
4. NOTCH4: listed by ConnectomeDB2025; inferred from the human pair; PMID 12814948, 16219802